# Cell wall organisation > hemicellulose > heteromannan > modification and degradation > mannan O-acetyltransferase (MOAT)

Organism: Arabidopsis thaliana
Source: MapMan bin assignment (MapMan store resource 532)

Genes assigned to this bin (4):
- TBL24 (TRICHOME BIREFRINGENCE-LIKE 24)
- TBL26 (TRICHOME BIREFRINGENCE-LIKE 26)
- TBL25 (TRICHOME BIREFRINGENCE-LIKE 25)
- TBL23 (TRICHOME BIREFRINGENCE-LIKE 23)

Identifier: 21.2.3.2.1
Parent bin: Cell wall organisation > hemicellulose > heteromannan > modification and degradation
